Glycerolipid metabolism in Vespula vulgaris

Class: Lipid metabolism. Proteins placed by automatic annotation (unreviewed entries).

Member: diacylglycerol kinase (ATP) (EC 2.7.1.107); ceramide kinase (EC 2.7.1.138); acylglycerol kinase (EC 2.7.1.94). Genes: HZH66_001238 (A0A834KSY3)
  1,2-di-(9Z-octadecenoyl)-sn-glycerol + ATP = 1,2-di-(9Z-octadecenoyl)-sn-glycero-3-phosphate + ADP + H(+) [RHEA:40327]
  a 1,2-diacyl-sn-glycerol + ATP = a 1,2-diacyl-sn-glycero-3-phosphate + ADP + H(+) [RHEA:10272]
  an N-acylsphing-4-enine + ATP = an N-acylsphing-4-enine 1-phosphate + ADP + H(+) [RHEA:17929]
  1-(9Z-octadecenoyl)-sn-glycerol + ATP = 1-(9Z-octadecenoyl)-sn-glycero-3-phosphate + ADP + H(+) [RHEA:41079]
  a 1-acyl-sn-glycerol + ATP = a 1-acyl-sn-glycero-3-phosphate + ADP + H(+) [RHEA:33747]
  1-(5Z,8Z,11Z,14Z-eicosatetraenoyl)-sn-glycerol + ATP = 1-(5Z,8Z,11Z,14Z-eicosatetraenoyl)-sn-glycero-3-phosphate + ADP + H(+) [RHEA:43328]
  a monoacylglycerol + ATP = a monoacyl-sn-glycero-3-phosphate + ADP + H(+) [RHEA:19293]
  a 2-acylglycerol + ATP = a 2-acyl-sn-glycerol 3-phosphate + ADP + H(+) [RHEA:39847]
  1-hexadecanoyl-sn-glycerol + ATP = 1-hexadecanoyl-sn-glycero-3-phosphate + ADP + H(+) [RHEA:43308]
  N-(hexanoyl)sphing-4-enine + ATP = N-hexanoylsphing-4-enine 1-phosphate + ADP + H(+) [RHEA:43312]
  2-(5Z,8Z,11Z,14Z-eicosatetraenoyl)-glycerol + ATP = 2-(5Z,8Z,11Z,14Z-eicosatetraenoyl)-sn-glycero-3-phosphate + ADP + H(+) [RHEA:43316]
Other members. Genes: HZH66_013572 (A0A834MR73)
